MapMan bin: Solute transport > carrier-mediated transport > VIT family > metal cation transporter (VIT)
Species: Tarenaya hassleriana
Database: MapMan bin assignment (PLAZA 5.0)
Identifier: 24.2.12.1
Parent bin: Solute transport > carrier-mediated transport > VIT family

Genes assigned to this bin (1):
- THA.LOC104823632
